# Plant-pathogen interaction - Fragaria vesca (woodland strawberry)
KEGG pathway fve04626
Organism: Fragaria vesca (woodland strawberry) (Eukaryotes > Plants > Eudicots > Rose family)
Projected from a reference pathway through KEGG orthologs, so not all of it need apply to this organism.
Class: Organismal Systems > Environmental adaptation

Plants lack animal-like adaptive immunity mechanisms, and therefore have evolved a specific system with multiple layers against invading pathogens. The primary response includes the perception of pathogens by cell-surface pattern-recognition receptors (PRRs) and is referred to as PAMP-triggered immunity (PTI). Activation of FLS2 and EFR triggers MAPK signaling pathway that activates defense genes for antimictobial compounds. The increase in the cytosolic Ca2+ concentration is also a regulator for production of reactive oxygen species and localized programmed cell death/hypersensitive response. The secondary response is called effector-triggered immunity (ETI). Pathogens can acquire the ability to suppress PTI by directly injecting effector proteins into the plant cell through secretion systems. In addition, pathogens can manipulate plant hormone signaling pathways to evade host immune responses using coronatine toxin. Some plants possess specific intracellular surveillance proteins (R proteins) to monitor the presence of pathogen virulence proteins. This ETI occurs with localized programmed cell death to arrest pathogen growth, resulting in cultivar-specific disease resistance.

Interactions and regulation (reference wiring, genes placed by orthology):
  101309130 [FLS2] binds 101303910 [BAK1] and 101315327 [CNGC] group (101315327 [CNGC], 101293846 [CNGC], 101311357 [CNGC], 105350780 [CNGC], 101309615 [CNGC], 101311037 [CNGC], 105352854 [CNGC], 101312949 [CNGC], 101291075 [CNGC], 101305221 [CNGC], 101312147 [CNGC], 101298656 [CNGC], 101315267 [CNGC], 101293299 [CNGC], 101298429 [CNGC], 101299290 [CNGC], 105351257 [CNGC], 101309282 [CNGC], 101293817 [CNGC], 101300753 [CNGC], 101301626 [CNGC], 101313169 [CNGC], 105353149 [CNGC], 101307632 [CNGC], 101314040 [CNGC], 101296790 [CNGC], 101292339 [CNGC], 101294228 [CNGC], 101296533 [CNGC], 101292640 [CNGC], 101296870 [CNGC], 101300161 [CNGC], 101292046 [CNGC], 101313465 [CNGC], 101308225 [CNGC], 101292429 [CNGC], 101294339 [CNGC], 105350263 [CNGC], 101313535 [CNGC], 101304818 [CNGC], 101314615 [CNGC], 101300769 [CNGC], 105353023 [CNGC], 101307542 [CNGC], 101315028 [CNGC]).
  Calcium cation activates 101306277 [CALM] group (101306277 [CALM], 101310634 [CALM], 101297640 [CALM], 101303326 [CALM], 101303402 [CALM], 101308034 [CALM], 101308330 [CALM], 101309501 [CALM], 101295526 [CALM], 101313141 [CALM], 101308877 [CALM], 101296230 [CML], 101297834 [CML], 101292979 [CML], 101294531 [CML], 101299295 [CML], 101304964 [CML], 101311830 [CML], 101292606 [CML], 101295534 [CML], 101309155 [CML], 101303028 [CML], 101295453 [CML], 101302652 [CML], 101306735 [CML], 101308636 [CML], 101310856 [CML], 101313108 [CML], 101313483 [CML], 101298441 [CML], 101299034 [CML], 101307708 [CML], 101292012 [CML], 105350623 [CML], 105352384 [CML], 105353253 [CML], 105351659 [CML], 101294800 [CML]), 101304632 [CPK] group (101304632 [CPK], 101309512 [CPK], 101312791 [CPK], 101292190 [CPK], 101293654 [CPK], 101297901 [CPK], 101309915 [CPK], 101297727 [CPK], 101306721 [CPK], 101291863 [CPK], 101307601 [CPK], 101299505 [CPK], 101310240 [CPK], 101294686 [CPK], 101299499 [CPK], 101298131 [CPK], 101306001 [CPK], 101301043 [CPK], 101296729 [CPK], 101310558 [CPK], 101304726 [CPK]) and 101299871 [RBOH] group (101299871 [RBOH], 101310280 [RBOH], 101313234 [RBOH], 101294702 [RBOH], 101294470 [RBOH], 101306915 [RBOH]).
  Calcium cation indirectly activates 101313449 [MPK4] and 101306313 [MPK3]/101297368 [MPK6].
  101304632 [CPK] group activates 101299871 [RBOH] group by phosphorylation.
  101306277 [CALM] group activates 101301911 [NOA1]/101307253 [NOA1].
  101313449 [MPK4] indirectly activates 101305151 [WRKY33]/101311683 [WRKY33].
  101306313 [MPK3]/101297368 [MPK6] indirectly activates 101293392 [WRKY29]/101304921 [WRKY22].
  101309130 [FLS2] activates 101294665 [MEKK1].
  101294665 [MEKK1] indirectly activates 101313449 [MPK4].
  101294665 [MEKK1] activates 101299988 [MAP2K1] and 101298915 [MKK4_5]/101310632 [MKK4_5] by phosphorylation.
  101298915 [MKK4_5]/101310632 [MKK4_5] activates 101306313 [MPK3]/101297368 [MPK6] by phosphorylation.
  101299988 [MAP2K1] activates 101313449 [MPK4] by phosphorylation.
  101299988 [MAP2K1] indirectly activates 101306313 [MPK3]/101297368 [MPK6].
  101308362 [RIN4]/101314524 [RIN4] binds NBS5 group (NBS5, 101314836 [RPM1], 101290932 [RPM1], 101313710 [RPM1], 101312832 [RPM1], 101314286 [RPM1], 101313415 [RPM1], 101313703 [RPM1], 101314575 [RPM1], 101296782 [RPM1], 101313995 [RPM1]).
  NBS5 group indirectly activates the complex of 101292873 [HSP90B] group (101292873 [HSP90B], 101304351 [HSP90B], 101295509 [HSP90B], 101298691 [HSP90A], 101307057 [HSP90A], 101307345 [HSP90A]) + 101303857 [SUGT1] + 101314227 [RAR1].
  101308362 [RIN4]/101314524 [RIN4] activates 101303600 [RPS2]/101313200 [RPS2] by dissociation.
  101303600 [RPS2]/101313200 [RPS2] indirectly activates the complex of 101292873 [HSP90B] group + 101303857 [SUGT1] + 101314227 [RAR1].

Genes:
  101304632: calcium-dependent protein kinase 26 [K13412; EC 2.7.11.1]
  101309512: calcium-dependent protein kinase 34 [K13412; EC 2.7.11.1]
  101312791: calcium-dependent protein kinase 11-like [K13412; EC 2.7.11.1]
  101292190: calcium-dependent protein kinase 2-like [K13412; EC 2.7.11.1]
  101293654: calcium-dependent protein kinase 8-like [K13412; EC 2.7.11.1]
  101297901: calcium-dependent protein kinase 29 [K13412; EC 2.7.11.1]
  101309915: calcium-dependent protein kinase 2-like [K13412; EC 2.7.11.1]
  101297727: calcium-dependent protein kinase 3 [K13412; EC 2.7.11.1]
  101306721: calcium-dependent protein kinase 10-like [K13412; EC 2.7.11.1]
  101291863: calcium-dependent protein kinase 1-like [K13412; EC 2.7.11.1]
  101307601: calcium-dependent protein kinase 13 [K13412; EC 2.7.11.1]
  101299505: calcium-dependent protein kinase 32 [K13412; EC 2.7.11.1]
  101310240: calcium-dependent protein kinase SK5-like [K13412; EC 2.7.11.1]
  101294686: calcium-dependent protein kinase 20 [K13412; EC 2.7.11.1]
  101299499: calcium-dependent protein kinase 26 [K13412; EC 2.7.11.1]
  101298131: calcium and calcium/calmodulin-dependent serine/threonine-protein kinase-like [K13412; EC 2.7.11.1]
  101306001: calcium-dependent protein kinase 24 [K13412; EC 2.7.11.1]
  101301043: CDPK-related kinase 5 [K13412; EC 2.7.11.1]
  101296729: CDPK-related kinase 5-like [K13412; EC 2.7.11.1]
  101310558: CDPK-related kinase 3 [K13412; EC 2.7.11.1]
  101304726: CDPK-related kinase 4-like [K13412; EC 2.7.11.1]
  101299871: respiratory burst oxidase homolog protein A-like [K13447; EC 1.6.3.-, 1.11.1.-]
  101310280: respiratory burst oxidase homolog protein C [K13447; EC 1.6.3.-, 1.11.1.-]
  101313234: respiratory burst oxidase homolog protein B [K13447; EC 1.6.3.-, 1.11.1.-]
  101294702: respiratory burst oxidase homolog protein E [K13447; EC 1.6.3.-, 1.11.1.-]
  101294470: respiratory burst oxidase homolog protein A [K13447; EC 1.6.3.-, 1.11.1.-]
  101306915: respiratory burst oxidase homolog protein D [K13447; EC 1.6.3.-, 1.11.1.-]
  101315327: probable cyclic nucleotide-gated ion channel 17 [K05391, K27629]
  101293846: putative cyclic nucleotide-gated ion channel 15 [K05391]
  101311357: probable cyclic nucleotide-gated ion channel 14 [K05391]
  105350780: cyclic nucleotide-gated ion channel 1-like [K05391]
  101309615: cyclic nucleotide-gated ion channel 1-like [K05391]
  101311037: cyclic nucleotide-gated ion channel 1-like [K05391]
  105352854: cyclic nucleotide-gated ion channel 1-like [K05391]
  101312949: cyclic nucleotide-gated ion channel 1-like [K05391]
  101291075: cyclic nucleotide-gated ion channel 1-like [K05391]
  101305221: cyclic nucleotide-gated ion channel 1-like [K05391]
  101312147: cyclic nucleotide-gated ion channel 1-like [K05391]
  101298656: cyclic nucleotide-gated ion channel 1-like [K05391]
  101315267: probable cyclic nucleotide-gated ion channel 5 [K05391]
  101293299: probable cyclic nucleotide-gated ion channel 20, chloroplastic [K05391]
  101298429: probable cyclic nucleotide-gated ion channel 16 [K05391]
  101299290: cyclic nucleotide-gated ion channel 1-like [K05391]
  105351257: cyclic nucleotide-gated ion channel 1-like [K05391]
  101309282: cyclic nucleotide-gated ion channel 2 [K05391]
  101293817: cyclic nucleotide-gated ion channel 1-like [K05391]
  101300753: probable cyclic nucleotide-gated ion channel 20, chloroplastic [K05391]
  101301626: cyclic nucleotide-gated ion channel 2-like [K05391]
  101313169: cyclic nucleotide-gated ion channel 1-like [K05391]
  105353149: cyclic nucleotide-gated ion channel 1-like [K05391]
  101307632: cyclic nucleotide-gated ion channel 1-like [K05391]
  101314040: cyclic nucleotide-gated ion channel 1-like [K05391]
  101296790: cyclic nucleotide-gated ion channel 1-like [K05391]
  101292339: cyclic nucleotide-gated ion channel 1-like [K05391]
  101294228: cyclic nucleotide-gated ion channel 1-like [K05391]
  101296533: cyclic nucleotide-gated ion channel 1-like [K05391]
  101292640: cyclic nucleotide-gated ion channel 1-like [K05391]
  101296870: cyclic nucleotide-gated ion channel 1-like [K05391]
  101300161: putative cyclic nucleotide-gated ion channel 7 [K05391]
  101292046: putative cyclic nucleotide-gated ion channel 18 [K05391]
  101313465: cyclic nucleotide-gated ion channel 1-like [K05391]
  101308225: cyclic nucleotide-gated ion channel 1-like [K05391]
  101292429: cyclic nucleotide-gated ion channel 1-like [K05391]
  101294339: cyclic nucleotide-gated ion channel 1-like [K05391]
  105350263: cyclic nucleotide-gated ion channel 1-like [K05391]
  101313535: cyclic nucleotide-gated ion channel 1-like [K05391]
  101304818: cyclic nucleotide-gated ion channel 1-like [K05391]
  101314615: cyclic nucleotide-gated ion channel 1-like [K05391]
  101300769: cyclic nucleotide-gated ion channel 1-like [K05391]
  105353023: cyclic nucleotide-gated ion channel 1-like [K05391]
  101307542: cyclic nucleotide-gated ion channel 1-like [K05391]
  101315028: cyclic nucleotide-gated ion channel 4 [K05391]
  101306277: calmodulin-7 [K02183]
  101310634: calmodulin-7 [K02183]
  101297640: calmodulin-like [K02183]
  101303326: probable calcium-binding protein CML45 [K02183]
  101303402: putative calmodulin-like protein 2 [K02183]
  101308034: calmodulin-5/6/7/8-like [K02183]
  101308330: calmodulin-like [K02183]
  101309501: calmodulin-like protein 8 [K02183]
  101295526: probable calcium-binding protein CML29 [K02183]
  101313141: probable calcium-binding protein CML45 [K02183]
  101308877: probable calcium-binding protein CML47 [K02183]
  101296230: calmodulin-like protein 1 [K13448]
  101297834: probable calcium-binding protein CML15 [K13448]
  101292979: probable calcium-binding protein CML21 [K13448]
  101294531: probable calcium-binding protein CML18 [K13448]
  101299295: probable calcium-binding protein CML13 [K13448]
  101304964: probable calcium-binding protein CML25 [K13448]
  101311830: probable calcium-binding protein CML44 [K13448]
  101292606: probable calcium-binding protein CML41 [K13448]
  101295534: calcium-binding protein CML42-like [K13448]
  101309155: probable calcium-binding protein CML27 [K13448]
  101303028: calmodulin-like protein 11 [K13448]
  101295453: caltractin [K13448]
  101302652: probable calcium-binding protein CML22 [K13448]
  101306735: probable calcium-binding protein CML49 [K13448]
  101308636: probable calcium-binding protein CML48 [K13448]
  101310856: calmodulin-like protein 7 [K13448]
  101313108: probable calcium-binding protein CML16 [K13448]
  101313483: probable calcium-binding protein CML41 [K13448]
  101298441: probable calcium-binding protein CML36 [K13448]
  101299034: calcium-binding protein CML24-like [K13448]
  101307708: polcalcin Nic t 1 [K13448]
  101292012: putative calcium-binding protein CML19 [K13448]
  105350623: calmodulin-like protein 1 [K13448]
  105352384: calcium-binding protein CML38 [K13448]
  105353253: calcium-binding protein CML24 [K13448]
  105351659: putative calcium-binding protein CML19 [K13448]
  101294800: probable calcium-binding protein CML18 [K13448]
  101301911: NO-associated protein 1, chloroplastic/mitochondrial-like [K13427]
  101307253: NO-associated protein 1, chloroplastic/mitochondrial-like [K13427]
  101313449: mitogen-activated protein kinase homolog MMK2 [K20600; EC 2.7.11.24]
  101309130: LRR receptor-like serine/threonine-protein kinase FLS2 [K13420; EC 2.7.11.1]
  101303910: BRASSINOSTEROID INSENSITIVE 1-associated receptor kinase 1-like [K13416; EC 2.7.10.1, 2.7.11.1]
  101298672: elongation factor Tu, mitochondrial [K02358]
  101314086: elongation factor Tu, chloroplastic [K02358]
  101307721: elongation factor Tu, chloroplastic-like [K02358]
  101294665: mitogen-activated protein kinase kinase kinase 1-like [K13414; EC 2.7.11.25]
  101299988: mitogen-activated protein kinase kinase 6 [K04368; EC 2.7.12.2]
  101298915: mitogen-activated protein kinase kinase 5-like [K13413; EC 2.7.12.2]
  101310632: mitogen-activated protein kinase kinase 5-like [K13413; EC 2.7.12.2]
  101306313: mitogen-activated protein kinase 3 [K20536; EC 2.7.11.24]
  101297368: mitogen-activated protein kinase homolog D5 [K14512; EC 2.7.11.24]
  101305151: probable WRKY transcription factor 25 [K13424]
  101311683: probable WRKY transcription factor 33 [K13424]
  101304921: WRKY transcription factor 22 [K13425]
  101293392: probable WRKY transcription factor 29 [K13426]
  101314391: glycerol kinase-like [K00864; EC 2.7.1.30]
  101307064: basic form of pathogenesis-related protein 1-like [K13449]
  101306986: pathogenesis-related protein 1-like [K13449]
  101298300: pathogenesis-related protein 1-like [K13449]
  101294126: pathogenesis-related protein 1A-like [K13449]
  101306697: basic form of pathogenesis-related protein 1-like [K13449]
  101307562: pathogenesis-related leaf protein 6-like [K13449]
  101306769: pathogenesis-related protein 1-like [K13449]
  101307351: pathogenesis-related protein 1B-like [K13449]
  101306185: pathogenesis-related protein 1A-like [K13449]
  101291611: pathogenesis-related genes transcriptional activator PTI6-like [K13434]
  101298506: PTI1-like tyrosine-protein kinase 3 [K13436; EC 2.7.11.1]
  101311561: pto-interacting protein 1 [K13436; EC 2.7.11.1]
  101293629: pto-interacting protein 1 [K13436; EC 2.7.11.1]
  101308362: RPM1-interacting protein 4-like [K13456]
  101314524: RPM1-interacting protein 4 [K13456]
  NBS5 (101292850): disease resistance protein RPM1-like [K13457]
  101314836: disease resistance protein RPM1-like [K13457]
  101290932: disease resistance protein RPM1-like [K13457]
  101313710: disease resistance protein RPM1-like [K13457]
  101312832: disease resistance protein RPM1-like [K13457]
  101314286: disease resistance protein RPM1-like [K13457]
  101313415: disease resistance protein RPM1-like [K13457]
  101313703: disease resistance protein RPM1-like [K13457]
  101314575: disease resistance protein RPM1-like [K13457]
  101296782: disease resistance protein RPM1-like [K13457]
  101313995: disease resistance protein RPM1-like [K13457]
  101314227: cysteine and histidine-rich domain-containing protein RAR1 [K13458]
  101303857: protein SGT1 homolog [K12795]
  101292873: heat shock protein 90-1 [K09487]
  101304351: endoplasmin homolog [K09487]
  101295509: heat shock protein 83 [K09487]
  101298691: heat shock protein 90-2 [K04079]
  101307057: heat shock protein 83-like [K04079]
  101307345: heat shock protein 83 [K04079]
  101303600: probable disease resistance protein At4g27220 [K13459]
  101313200: disease resistance protein At4g27190-like [K13459]
  101294724: serine/threonine-protein kinase PBS1 [K13430; EC 2.7.11.1]
  101296987: serine/threonine-protein kinase CDL1 [K13430; EC 2.7.11.1]
  101302655: protein EDS1B-like [K18875]
  101294426: cysteine proteinase 15A-like [K01373; EC 3.4.22.41]
  101294030: probable cysteine proteinase A494 [K01373; EC 3.4.22.41]
  101310260: cysteine proteinase 15A-like [K01373; EC 3.4.22.41]
  101298755: 3-ketoacyl-CoA synthase 4-like [K15397; EC 2.3.1.199]
  101307175: 3-ketoacyl-CoA synthase 1-like [K15397; EC 2.3.1.199]
  101294912: 3-ketoacyl-CoA synthase 11-like [K15397; EC 2.3.1.199]
  101297691: 3-ketoacyl-CoA synthase 10 [K15397; EC 2.3.1.199]
  101305919: 3-ketoacyl-CoA synthase 4 [K15397; EC 2.3.1.199]
  101312957: 3-ketoacyl-CoA synthase 11-like [K15397; EC 2.3.1.199]
  101307579: 3-ketoacyl-CoA synthase 11-like [K15397; EC 2.3.1.199]
  101293199: 3-ketoacyl-CoA synthase 6 [K15397; EC 2.3.1.199]
  101312882: 3-ketoacyl-CoA synthase 21-like [K15397; EC 2.3.1.199]
  101298249: 3-ketoacyl-CoA synthase 1-like [K15397; EC 2.3.1.199]
  101313029: 3-ketoacyl-CoA synthase 7 [K15397; EC 2.3.1.199]
  101310169: 3-ketoacyl-CoA synthase 6-like [K15397; EC 2.3.1.199]
  101311234: 3-ketoacyl-CoA synthase 21-like [K15397; EC 2.3.1.199]
  101309137: 3-ketoacyl-CoA synthase 12 [K15397; EC 2.3.1.199]
  101313171: 3-ketoacyl-CoA synthase 21-like [K15397; EC 2.3.1.199]
  101291408: WRKY transcription factor 1 [K18834]
  101313293: probable WRKY transcription factor 2 [K18835]
  101307611: probable WRKY transcription factor 2 [K18835]
  101315391: probable LRR receptor-like serine/threonine-protein kinase At1g34110 [K13466]
  101293084: probable leucine-rich repeat receptor-like protein kinase At1g35710 [K13466]
  101299343: chitin elicitor receptor kinase 1-like [K13429]
  101302431: chitin elicitor receptor kinase 1-like [K13429]

Compounds on the reference map, across all species:
Hydrogen peroxide; Calcium cation; Nitric oxide; Superoxide; Hydroxyl radical

Related pathways:
  Endocytosis
